Protein homeostasis > ubiquitin-proteasome system > N-degron pathways > Arg/N-degron pathway > N-terminal modification > cysteine oxidase (PCO)
Amborella trichopoda, MapMan bin assignment (PLAZA 5.0)

Identifier: 19.2.1.2.1.1
Parent bin: Protein homeostasis > ubiquitin-proteasome system > N-degron pathways > Arg/N-degron pathway > N-terminal modification

Genes assigned to this bin (3):
- ATR0602G007
- ATR0691G258
- ATR1120G010
